MapMan bin: RNA biosynthesis > transcriptional regulation > transcription factor (Trihelix)
Species: Lactuca sativa
Database: MapMan bin assignment (PLAZA 5.0)
Identifier: 15.5.20
Parent bin: RNA biosynthesis > transcriptional regulation

Genes assigned to this bin (30):
Lsat_1_v5_gn_4_63860 Lsat_1_v5_gn_6_99141 Lsat_1_v5_gn_4_40001 Lsat_1_v5_gn_0_10880 Lsat_1_v5_gn_5_157100 Lsat_1_v5_gn_7_42220 Lsat_1_v5_gn_5_61301 Lsat_1_v5_gn_3_29420 Lsat_1_v5_gn_7_31640 Lsat_1_v5_gn_3_137960 Lsat_1_v5_gn_6_26780 Lsat_1_v5_gn_4_185701 Lsat_1_v5_gn_3_15241 Lsat_1_v5_gn_1_84200 Lsat_1_v5_gn_6_70821 Lsat_1_v5_gn_1_84280 Lsat_1_v5_gn_0_16941 Lsat_1_v5_gn_5_149380 Lsat_1_v5_gn_8_140740 Lsat_1_v5_gn_1_50241 Lsat_1_v5_gn_1_50681 Lsat_1_v5_gn_3_15221 Lsat_1_v5_gn_9_41280 Lsat_1_v5_gn_9_61041 Lsat_1_v5_gn_1_6081
Lsat_1_v5_gn_9_35421 Lsat_1_v5_gn_6_94181 Lsat_1_v5_gn_4_103741 Lsat_1_v5_gn_8_89861 Lsat_1_v5_gn_8_101700
